Taurine biosynthesis in Drosophila simulans

Class: Organosulfur biosynthesis. Proteins placed by automatic annotation (unreviewed entries).

Sub-pathway: hypotaurine from L-cysteine
Step 1 of 2: cysteine dioxygenase (EC 1.13.11.20). Genes: Dsim\GD25380 (Dsim_GD25380, B4QCZ9)
  L-cysteine + O2 = 3-sulfino-L-alanine + H(+) [RHEA:20441]
